MapMan bin: Phytohormone action > abscisic acid > biosynthesis > abscisic aldehyde oxidase
Species: Vaccinium macrocarpon
Database: MapMan bin assignment (PLAZA 5.0)
Identifier: 11.1.1.7
Parent bin: Phytohormone action > abscisic acid > biosynthesis

Genes assigned to this bin (1):
- vmacro04061
